Organism: Camellia oleifera. Proteins placed by automatic annotation (unreviewed entries).

Sub-pathway: malonyl-CoA from acetyl-CoA
Step 1 of 1: biotin carboxylase (EC 6.3.4.14). Genes: C5IU91, A0A650D531
  N(6)-biotinyl-L-lysyl-[protein] + hydrogencarbonate + ATP = N(6)-carboxybiotinyl-L-lysyl-[protein] + ADP + phosphate + H(+) [RHEA:13501]
Step 1 of 1: acetyl-CoA carboxytransferase (EC 2.1.3.15). Genes: A0A650D565
  N(6)-carboxybiotinyl-L-lysyl-[protein] + acetyl-CoA = N(6)-biotinyl-L-lysyl-[protein] + malonyl-CoA [RHEA:54728]

Pathway: malonyl-CoA biosynthesis (lipid metabolism) in Camellia oleifera.
